Pathway: Fatty acid biosynthesis - Thermoanaerobacterium xylanolyticum
KEGG pathway txy00061
Organism: Thermoanaerobacterium xylanolyticum (Prokaryotes > Bacteria > Clostridia > Thermoanaerobacterium)
Genes are placed on KEGG's reference pathway by orthology. The organism may not use every step.
Class: Metabolism > Lipid metabolism

Fatty acid biosynthesis, elongation (module M00083, complete in this genome):
1. Acetyl-[acyl-carrier protein] + Malonyl-[acyl-carrier protein] => Acetoacetyl-[acp]. Acetyl-[acyl-carrier protein] + Malonyl-[acyl-carrier protein] <=> Acetoacetyl-[acp] + CO2 + Acyl-carrier protein (R04355, EC 2.3.1.179). Catalysed by 3-oxoacyl-[acyl-carrier-protein] synthase II: Thexy_1358.
2. Acetoacetyl-[acp] <=> (3R)-3-Hydroxybutanoyl-[acyl-carrier protein]. (3R)-3-Hydroxybutanoyl-[acyl-carrier protein] + NADP+ <=> Acetoacetyl-[acp] + NADPH + H+ (R04533, EC 1.1.1.100). Catalysed by 3-oxoacyl-[acyl-carrier protein] reductase: Thexy_0057, Thexy_1360.
3. (3R)-3-Hydroxybutanoyl-[acyl-carrier protein] <=> But-2-enoyl-[acyl-carrier protein]. (3R)-3-Hydroxybutanoyl-[acyl-carrier protein] <=> But-2-enoyl-[acyl-carrier protein] + H2O (R04428, EC 4.2.1.59). Catalysed by 3-hydroxyacyl-[acyl-carrier-protein] dehydratase: Thexy_2165.
4. But-2-enoyl-[acyl-carrier protein] <=> Butyryl-[acp]. Butyryl-[acp] + NAD+ <=> But-2-enoyl-[acyl-carrier protein] + NADH + H+ (R04429, EC 1.3.1.9). Catalysed by enoyl-[acyl-carrier protein] reductase II: Thexy_1362.
5. Butyryl-[acp] + Malonyl-[acyl-carrier protein] => 3-Oxohexanoyl-[acp]. Butyryl-[acp] + Malonyl-[acyl-carrier protein] <=> 3-Oxohexanoyl-[acp] + CO2 + Acyl-carrier protein (R04952, EC 2.3.1.179). Catalysed by 3-oxoacyl-[acyl-carrier-protein] synthase II: Thexy_1358.
6. 3-Oxohexanoyl-[acp] <=> (3R)-3-Hydroxyhexanoyl-[acyl-carrier protein]. (3R)-3-Hydroxyhexanoyl-[acyl-carrier protein] + NADP+ <=> 3-Oxohexanoyl-[acp] + NADPH + H+ (R04953, EC 1.1.1.100). Catalysed by 3-oxoacyl-[acyl-carrier protein] reductase: Thexy_0057, Thexy_1360.
7. (3R)-3-Hydroxyhexanoyl-[acyl-carrier protein] <=> trans-Hex-2-enoyl-[acp]. (3R)-3-Hydroxyhexanoyl-[acyl-carrier protein] <=> trans-Hex-2-enoyl-[acp] + H2O (R04954, EC 4.2.1.59). Catalysed by 3-hydroxyacyl-[acyl-carrier-protein] dehydratase: Thexy_2165.
8. trans-Hex-2-enoyl-[acp] <=> Hexanoyl-[acp]. Hexanoyl-[acp] + NAD+ <=> trans-Hex-2-enoyl-[acp] + NADH + H+ (R04955, EC 1.3.1.9). Catalysed by enoyl-[acyl-carrier protein] reductase II: Thexy_1362.
9. Hexanoyl-[acp] + Malonyl-[acyl-carrier protein] => 3-Oxooctanoyl-[acp]. Hexanoyl-[acp] + Malonyl-[acyl-carrier protein] <=> 3-Oxooctanoyl-[acp] + CO2 + Acyl-carrier protein (R04957, EC 2.3.1.179). Catalysed by 3-oxoacyl-[acyl-carrier-protein] synthase II: Thexy_1358.
10. 3-Oxooctanoyl-[acp] <=> (3R)-3-Hydroxyoctanoyl-[acyl-carrier protein]. (3R)-3-Hydroxyoctanoyl-[acyl-carrier protein] + NADP+ <=> 3-Oxooctanoyl-[acp] + NADPH + H+ (R04536, EC 1.1.1.100). Catalysed by 3-oxoacyl-[acyl-carrier protein] reductase: Thexy_0057, Thexy_1360.
11. (3R)-3-Hydroxyoctanoyl-[acyl-carrier protein] <=> trans-Oct-2-enoyl-[acp]. (3R)-3-Hydroxyoctanoyl-[acyl-carrier protein] <=> trans-Oct-2-enoyl-[acp] + H2O (R04537, EC 4.2.1.59). Catalysed by 3-hydroxyacyl-[acyl-carrier-protein] dehydratase: Thexy_2165.
12. trans-Oct-2-enoyl-[acp] <=> Octanoyl-[acp]. Octanoyl-[acp] + NAD+ <=> trans-Oct-2-enoyl-[acp] + NADH + H+ (R04958, EC 1.3.1.9). Catalysed by enoyl-[acyl-carrier protein] reductase II: Thexy_1362.
13. Octanoyl-[acp] + Malonyl-[acyl-carrier protein] => 3-Oxodecanoyl-[acp]. Octanoyl-[acp] + Malonyl-[acyl-carrier protein] <=> 3-Oxodecanoyl-[acp] + CO2 + Acyl-carrier protein (R04960, EC 2.3.1.179). Catalysed by 3-oxoacyl-[acyl-carrier-protein] synthase II: Thexy_1358.
14. 3-Oxodecanoyl-[acp] <=> (3R)-3-Hydroxydecanoyl-[acyl-carrier protein]. (3R)-3-Hydroxydecanoyl-[acyl-carrier protein] + NADP+ <=> 3-Oxodecanoyl-[acp] + NADPH (R04534, EC 1.1.1.100). Catalysed by 3-oxoacyl-[acyl-carrier protein] reductase: Thexy_0057, Thexy_1360.
15. (3R)-3-Hydroxydecanoyl-[acyl-carrier protein] <=> trans-Dec-2-enoyl-[acp]. (3R)-3-Hydroxydecanoyl-[acyl-carrier protein] <=> trans-Dec-2-enoyl-[acp] + H2O (R04535, EC 4.2.1.59). Catalysed by 3-hydroxyacyl-[acyl-carrier-protein] dehydratase: Thexy_2165.
16. trans-Dec-2-enoyl-[acp] <=> Decanoyl-[acp]. Decanoyl-[acp] + NAD+ <=> trans-Dec-2-enoyl-[acp] + NADH + H+ (R04961, EC 1.3.1.9). Catalysed by enoyl-[acyl-carrier protein] reductase II: Thexy_1362.
17. Decanoyl-[acp] + Malonyl-[acyl-carrier protein] => 3-Oxododecanoyl-[acp]. Decanoyl-[acp] + Malonyl-[acyl-carrier protein] <=> 3-Oxododecanoyl-[acp] + CO2 + Acyl-carrier protein (R04963, EC 2.3.1.179). Catalysed by 3-oxoacyl-[acyl-carrier-protein] synthase II: Thexy_1358.
18. 3-Oxododecanoyl-[acp] <=> (3R)-3-Hydroxydodecanoyl-[acyl-carrier protein]. (3R)-3-Hydroxydodecanoyl-[acyl-carrier protein] + NADP+ <=> 3-Oxododecanoyl-[acp] + NADPH + H+ (R04964, EC 1.1.1.100). Catalysed by 3-oxoacyl-[acyl-carrier protein] reductase: Thexy_0057, Thexy_1360.
19. (3R)-3-Hydroxydodecanoyl-[acyl-carrier protein] <=> trans-Dodec-2-enoyl-[acp]. (3R)-3-Hydroxydodecanoyl-[acyl-carrier protein] <=> trans-Dodec-2-enoyl-[acp] + H2O (R04965, EC 4.2.1.59). Catalysed by 3-hydroxyacyl-[acyl-carrier-protein] dehydratase: Thexy_2165.
20. trans-Dodec-2-enoyl-[acp] <=> Dodecanoyl-[acyl-carrier protein]. Dodecanoyl-[acyl-carrier protein] + NAD+ <=> trans-Dodec-2-enoyl-[acp] + NADH + H+ (R04724, EC 1.3.1.9). Catalysed by enoyl-[acyl-carrier protein] reductase II: Thexy_1362.
21. Dodecanoyl-[acyl-carrier protein] + Malonyl-[acyl-carrier protein] => 3-Oxotetradecanoyl-[acp]. Dodecanoyl-[acyl-carrier protein] + Malonyl-[acyl-carrier protein] <=> 3-Oxotetradecanoyl-[acp] + CO2 + Acyl-carrier protein (R04726, EC 2.3.1.179). Catalysed by 3-oxoacyl-[acyl-carrier-protein] synthase II: Thexy_1358.
22. 3-Oxotetradecanoyl-[acp] <=> (3R)-3-Hydroxytetradecanoyl-[acyl-carrier protein]. (3R)-3-Hydroxytetradecanoyl-[acyl-carrier protein] + NADP+ <=> 3-Oxotetradecanoyl-[acp] + NADPH + H+ (R04566, EC 1.1.1.100). Catalysed by 3-oxoacyl-[acyl-carrier protein] reductase: Thexy_0057, Thexy_1360.
23. (3R)-3-Hydroxytetradecanoyl-[acyl-carrier protein] <=> trans-Tetradec-2-enoyl-[acp]. (3R)-3-Hydroxytetradecanoyl-[acyl-carrier protein] <=> trans-Tetradec-2-enoyl-[acp] + H2O (R04568, EC 4.2.1.59). Catalysed by 3-hydroxyacyl-[acyl-carrier-protein] dehydratase: Thexy_2165.
24. trans-Tetradec-2-enoyl-[acp] <=> Tetradecanoyl-[acp]. Tetradecanoyl-[acp] + NAD+ <=> trans-Tetradec-2-enoyl-[acp] + NADH + H+ (R04966, EC 1.3.1.9). Catalysed by enoyl-[acyl-carrier protein] reductase II: Thexy_1362.
25. Tetradecanoyl-[acp] + Malonyl-[acyl-carrier protein] => 3-Oxohexadecanoyl-[acp]. Tetradecanoyl-[acp] + Malonyl-[acyl-carrier protein] <=> 3-Oxohexadecanoyl-[acp] + CO2 + Acyl-carrier protein (R04968, EC 2.3.1.179). Catalysed by 3-oxoacyl-[acyl-carrier-protein] synthase II: Thexy_1358.
26. 3-Oxohexadecanoyl-[acp] <=> (3R)-3-Hydroxypalmitoyl-[acyl-carrier protein]. (3R)-3-Hydroxypalmitoyl-[acyl-carrier protein] + NADP+ <=> 3-Oxohexadecanoyl-[acp] + NADPH + H+ (R04543, EC 1.1.1.100). Catalysed by 3-oxoacyl-[acyl-carrier protein] reductase: Thexy_0057, Thexy_1360.
27. (3R)-3-Hydroxypalmitoyl-[acyl-carrier protein] <=> trans-Hexadec-2-enoyl-[acp]. (3R)-3-Hydroxypalmitoyl-[acyl-carrier protein] <=> trans-Hexadec-2-enoyl-[acp] + H2O (R04544, EC 4.2.1.59). Catalysed by 3-hydroxyacyl-[acyl-carrier-protein] dehydratase: Thexy_2165.
28. trans-Hexadec-2-enoyl-[acp] <=> Hexadecanoyl-[acp]. Hexadecanoyl-[acp] + NAD+ <=> trans-Hexadec-2-enoyl-[acp] + NADH + H+ (R04969, EC 1.3.1.9). Catalysed by enoyl-[acyl-carrier protein] reductase II: Thexy_1362.

Fatty acid biosynthesis, initiation (module M00082, partly present):
1. Acetyl-CoA <=> Malonyl-CoA. Reaction R00742. No gene is listed for this step.
2. Malonyl-CoA => Malonyl-[acyl-carrier protein]. Malonyl-CoA + Acyl-carrier protein <=> CoA + Malonyl-[acyl-carrier protein] (R01626, EC 2.3.1.39). Catalysed by [acyl-carrier-protein] S-malonyltransferase: Thexy_1361.
3. From the substrate of step 1: Acetyl-CoA => Acetyl-[acyl-carrier protein]. Reaction R01624. No gene is listed for this step.
4. Acetyl-[acyl-carrier protein] + Malonyl-[acyl-carrier protein] => Acetoacetyl-[acp]. Reaction R04355 (Thexy_1358), as in step 1 of module M00083.
  Alternative to steps 3-4: Acetyl-CoA + Malonyl-[acyl-carrier protein] => Acetoacetyl-[acp]. Acetyl-CoA + Malonyl-[acyl-carrier protein] <=> Acetoacetyl-[acp] + CoA + CO2 (R10707, EC 2.3.1.180). Catalysed by 3-oxoacyl-[acyl-carrier-protein] synthase III: Thexy_1363.

Further reactions:
  Hexadecanoic acid => Palmitoyl-CoA. ATP + Hexadecanoic acid + CoA <=> AMP + Palmitoyl-CoA + Diphosphate (R01280, EC 6.2.1.3). Catalysed by long-chain-fatty-acid---CoA ligase: Thexy_0535.
  Acyl-[acyl-carrier protein] + Malonyl-[acyl-carrier protein] => 3-Oxoacyl-[acyl-carrier protein]. Acyl-[acyl-carrier protein] + Malonyl-[acyl-carrier protein] <=> 3-Oxoacyl-[acyl-carrier protein] + CO2 + Acyl-carrier protein (R02768, EC 2.3.1.179). Catalysed by 3-oxoacyl-[acyl-carrier-protein] synthase II: Thexy_1358.
  3-Oxoacyl-[acyl-carrier protein] <=> (3R)-3-Hydroxyacyl-[acyl-carrier protein]. (3R)-3-Hydroxyacyl-[acyl-carrier protein] + NADP+ <=> 3-Oxoacyl-[acyl-carrier protein] + NADPH + H+ (R02767, EC 1.1.1.100). Catalysed by 3-oxoacyl-[acyl-carrier protein] reductase: Thexy_0057, Thexy_1360.
  (3R)-3-Hydroxyacyl-[acyl-carrier protein] <=> trans-2,3-Dehydroacyl-[acyl-carrier protein]. (3R)-3-Hydroxyacyl-[acyl-carrier protein] <=> trans-2,3-Dehydroacyl-[acyl-carrier protein] + H2O (R10208, EC 4.2.1.59). Catalysed by 3-hydroxyacyl-[acyl-carrier-protein] dehydratase: Thexy_2165.
  trans-2,3-Dehydroacyl-[acyl-carrier protein] <=> Acyl-[acyl-carrier protein]. Acyl-[acyl-carrier protein] + NAD+ <=> trans-2,3-Dehydroacyl-[acyl-carrier protein] + NADH + H+ (R01403, EC 1.3.1.9). Catalysed by enoyl-[acyl-carrier protein] reductase II: Thexy_1362.
  Hexadecanoyl-[acp] + Malonyl-[acyl-carrier protein] => 3-Oxostearoyl-[acp]. Hexadecanoyl-[acp] + Malonyl-[acyl-carrier protein] <=> 3-Oxostearoyl-[acp] + Acyl-carrier protein + CO2 (R07762, EC 2.3.1.179). Catalysed by 3-oxoacyl-[acyl-carrier-protein] synthase II: Thexy_1358.
  3-Oxostearoyl-[acp] <=> (3R)-3-Hydroxyoctadecanoyl-[acyl-carrier protein]. 3-Oxostearoyl-[acp] + NADPH + H+ <=> (3R)-3-Hydroxyoctadecanoyl-[acyl-carrier protein] + NADP+ (R07763, EC 1.1.1.100). Catalysed by 3-oxoacyl-[acyl-carrier protein] reductase: Thexy_0057, Thexy_1360.
  (3R)-3-Hydroxyoctadecanoyl-[acyl-carrier protein] <=> (2E)-Octadecenoyl-[acp]. (3R)-3-Hydroxyoctadecanoyl-[acyl-carrier protein] <=> (2E)-Octadecenoyl-[acp] + H2O (R07764, EC 2.3.1.-, 4.2.1.-). Catalysed by 3-hydroxyacyl-[acyl-carrier-protein] dehydratase: Thexy_2165.
  (2E)-Octadecenoyl-[acp] <=> Octadecanoyl-[acyl-carrier protein]. (2E)-Octadecenoyl-[acp] + NADH + H+ <=> Octadecanoyl-[acyl-carrier protein] + NAD+ (R07765, EC 1.3.1.9). Catalysed by enoyl-[acyl-carrier protein] reductase II: Thexy_1362.
  Long-chain fatty acid => Long-chain acyl-CoA. ATP + Long-chain fatty acid + CoA <=> AMP + Diphosphate + Long-chain acyl-CoA (R00390, EC 6.2.1.3). Catalysed by long-chain-fatty-acid---CoA ligase: Thexy_0535.

Other genes on the map:
  Thexy_1359: acyl carrier protein [K02078]

Modules complete in this genome:
  beta-Oxidation, acyl-CoA synthesis (M00086)
  Fatty acid biosynthesis, elongation (M00083)
